Non-phosphorylated Entner-Doudoroff pathway in Sutcliffiella cohnii DSM 6307

Genome GCF_002250055.1 (Bacilli); 5 of 11 orthologous groups present.

- Gdh, Glucose 1-dehydrogenase (COG1063; EC 1.1.1.47): BC6307_RS19035 (WP_066417855.1, 414 aa), BC6307_RS20595 (WP_066420783.1, 358 aa)
  (1) D-glucose + NADP(+) = D-glucono-1,5-lactone + NADPH + H(+). (2) D-glucose + NAD(+) = D-glucono-1,5-lactone + NADH + H(+)
- Gld, Glucose 1-dehydrogenase (COG2303; EC 1.1.5.9): BC6307_RS03185 (WP_066419447.1, 520 aa)
  a quinone + D-glucose = D-glucono-1,5-lactone + a quinol
- GntF, Gluconate kinase (COG1070; EC 2.7.1.12): BC6307_RS01200 (WP_084380696.1, 491 aa), BC6307_RS20590 (WP_066420782.1, 513 aa)
  D-gluconate + ATP = 6-phospho-D-gluconate + ADP + H(+)
- Gad, Gluconate dehydratase (COG4948; EC 4.2.1.39): BC6307_RS00325 (WP_066416148.1, 368 aa), BC6307_RS06320 (WP_066410662.1, 368 aa)
  D-gluconate = 2-dehydro-3-deoxy-D-gluconate + H2O
- GarK, Glycerate 2-kinase (COG1929; EC 2.7.1.165): BC6307_RS08795 (WP_066411727.1, 385 aa)
  (R)-glycerate + ATP = (2R)-2-phosphoglycerate + ADP + H(+)
Not found in this genome: Gnl (COG3386), GntK (COG3265), CutA (COG1529), CutB (COG1319), CutC (COG2080), GckA (COG2379)
